GMP biosynthesis via salvage pathway in Vreelandella andesensis

Class: Purine metabolism. Proteins placed by automatic annotation (unreviewed entries).

Sub-pathway: GMP from guanine
Step 1 of 1: hypoxanthine phosphoribosyltransferase (EC 2.4.2.8); xanthine phosphoribosyltransferase (EC 2.4.2.22). Genes: gpt (ELY33_04175, A0A433KTA1)
  GMP + diphosphate = guanine + 5-phospho-alpha-D-ribose 1-diphosphate [RHEA:25424]
  IMP + diphosphate = hypoxanthine + 5-phospho-alpha-D-ribose 1-diphosphate [RHEA:17973]
  XMP + diphosphate = xanthine + 5-phospho-alpha-D-ribose 1-diphosphate [RHEA:10800]
